Butanoate metabolism in Brucella haematophila
Subsystem of 419474.10 (emmamglass/ProbioticsAndWomensHealth), a genome-scale metabolic model of Brucella haematophila. It holds 6 reactions and 10 genes.
The model file names no subsystems; reactions are grouped by the subsystem or pathway that their identifiers have in BiGG, VMH, KEGG or MetaCyc, so a group may be only a fragment of its pathway.
The model names genes by KEGG entries, such as och:CES85_2891. These are probably homologs, not this organism's own genes.

1. (R,R)-Butane-2,3-diol:NAD+ oxidoreductase (rxn02112_c), EC 1.1.1.4
   BDOH + NAD ⇌ ACTN + NADH + H+  (cytosol)
   Genes: och:CES85_2891 or oan:Oant_3582 or anc:GBB76_18195 or dru:Desru_2423 or ops:A8A54_04350

2. Acetoin:NAD+ oxidoreductase (rxn01685_c), EC 1.1.1.-, 1.1.1.304, 1.1.1.5
   ACTN + NAD ⇌ DTYL + NADH + H+  (cytosol)
   Genes: anc:GBB76_18195 or rhf:EUB48_16300 or rpha:AMC79_PD00741 or bpa:BPP2296 or ops:A8A54_04350

3. (R)-Acetoin:NAD+ oxidoreductase (rxn15373_c), EC 1.1.1.303
   (-)-acetoin + NAD ⇌ DTYL + NADH + H+  (cytosol)
   Genes: och:CES85_2891 or oan:Oant_3582 or anc:GBB76_18195 or dru:Desru_2423 or ops:A8A54_04350

4. (S,S)-Butane-2,3-diol:NAD+ oxidoreductase (rxn01686_c), EC 1.1.1.76
   (S,S)-2,3-Butanediol + NAD ⇌ NADH + H+ + ACTN  (cytosol)
   Genes: anc:GBB76_18195 or rhf:EUB48_16300 or rpha:AMC79_PD00741 or bpa:BPP2296 or ops:A8A54_04350

5. Acetoacetate:CoA ligase (AMP-forming) (rxn00988_c), EC 6.2.1.16
   ATP + CoA + Acetoacetate → PPi + AMP + H+ + Acetoacetyl-CoA  (cytosol)
   Genes: oan:Oant_0036

6. butanal dehydrogenase (rxn34627_c), EC 1.2.1.10, 1.2.1.57, 1.2.1.87
   Butanal + NAD + CoA ⇌ NADH + H+ + Butyryl-CoA  (cytosol)
   Genes: msl:Msil_1478

Genes: och:CES85_2891, oan:Oant_3582, anc:GBB76_18195, dru:Desru_2423, ops:A8A54_04350, rhf:EUB48_16300, rpha:AMC79_PD00741, bpa:BPP2296, oan:Oant_0036, msl:Msil_1478